Thiamine biosynthesis in Pseudoleptotrichia goodfellowii JCM16774

Genome GCF_007990505.1 (Fusobacteriota); 3 of 11 orthologous groups present.

- ThiD, Hydroxymethylpyrimidine/phosphomethylpyrimidine kinase (COG0351; EC 2.7.1.49;EC 2.7.4.7): FVE72_RS02875 (WP_026737181.1, 268 aa)
- ThiI, Adenylyl- and sulfurtransferase ThiI (COG0301; EC 2.8.1.4): FVE72_RS08910 (WP_026738073.1, 395 aa)
- ThiN, Thiamine pyrophosphokinase (COG1564; EC 2.7.6.2): FVE72_RS00355 (WP_026736815.1, 219 aa)
Not found in this genome: ThiC (COG0422), ThiS (COG2104), ThiE (COG0352), ThiG (COG2022), ThiH (COG1060), ThiL (COG0611), ThiM (COG2145), ThiR (COG1992)
